Clusters of the STRING functional association network
Organism: Heyndrickxia coagulans

Mixed, incl. Single-stranded RNA binding, and RNA pseudouridylate synthase: AB434_1984, AB434_2363, AB434_2719, AB434_3742, AB434_4011
Amine oxidase, and Dimeric alpha-beta barrel: AB434_0998, AB434_2176, hemE, hemH, AB434_2272, AB434_3750
Mixed, incl. Iron-sulfur cluster assembly, and tRNA thio-modification: AB434_0822, AB434_0823, AB434_0824, AB434_0825, AB434_1448, AB434_1449, AB434_1450, AB434_1833, AB434_2314, AB434_2936, AB434_2937, AB434_2938, AB434_2939, AB434_2940, AB434_2941, AB434_2951, AB434_2952, AB434_2953, AB434_2954, AB434_2956, AB434_3131, selD, AB434_3133, AB434_3134, AB434_3135, mnmA, AB434_3598, AB434_3599, AB434_3600, thiI, AB434_3819, AB434_4038, AB434_4041, AB434_4055, AB434_4056, AB434_4057, AB434_4058, AB434_4059, AB434_4060, AB434_4061, AB434_4062
Mixed, incl. Iron-sulfur cluster assembly, and tRNA thio-modification: AB434_0822, AB434_0823, AB434_0824, AB434_0825, AB434_1448, AB434_1449, AB434_1450, AB434_1833, AB434_2314, AB434_2936, AB434_2937, AB434_2938, AB434_2939, AB434_2940, AB434_2941, AB434_3131, selD, AB434_3133, AB434_3134, AB434_3135, mnmA, AB434_3598, AB434_3599, AB434_3600, thiI, AB434_3819, AB434_4038, AB434_4041, AB434_4055, AB434_4056, AB434_4057, AB434_4058, AB434_4059, AB434_4060, AB434_4061, AB434_4062
Iron-sulfur cluster assembly, and Sulfurtransferase activity: AB434_1833, AB434_2314, mnmA, AB434_3598, AB434_3599, thiI, AB434_3819, AB434_4038, AB434_4041, AB434_4055, AB434_4056, AB434_4057, AB434_4058, AB434_4059, AB434_4060, AB434_4061, AB434_4062
SUF system FeS cluster assembly, SufBD, and Cysteine desulfurase activity: AB434_4055, AB434_4056, AB434_4057, AB434_4058, AB434_4059
[2Fe-2S] cluster assembly, and THUMP domain: AB434_1833, mnmA, AB434_3598, AB434_3599, thiI, AB434_3819
Mixed, incl. tRNA wobble uridine modification, and Sulphur transport: AB434_0822, AB434_0823, AB434_0824, AB434_0825, AB434_1448, AB434_1449, AB434_1450, AB434_2936, AB434_2937, AB434_2938, AB434_2939, AB434_2940, AB434_2941, AB434_3131, selD, AB434_3133, AB434_3134, AB434_3135
Mixed, incl. Potassium ion transport, and TusA-like domain: AB434_2936, AB434_2937, AB434_2938, AB434_2939, AB434_2940, AB434_2941
Mixed, incl. tRNA wobble uridine modification, and Predicted permease: AB434_1448, AB434_3131, selD, AB434_3133, AB434_3134, AB434_3135
Mixed, incl. Cold shock, CspA, and Thioredoxin-disulfide reductase activity: AB434_2951, AB434_2952, AB434_2953, AB434_2954, AB434_2956
Mixed, incl. Thylakoid, and Creatinase, N-terminal: AB434_2864, efp, AB434_3426, AB434_3429, AB434_3430
Mixed, incl. Inorganic anion transport, and Transition metal ion transport: AB434_0106, AB434_0107, AB434_0108, AB434_0109, AB434_0110, AB434_0311, AB434_0312, AB434_0580, AB434_0581, AB434_0582, AB434_1335, AB434_1336, AB434_1337, AB434_1468, AB434_1469, AB434_1470, AB434_1471, AB434_1472, AB434_1473, AB434_1540, AB434_1639, AB434_1920, AB434_2177, AB434_2178, AB434_2179, AB434_2180, AB434_2181, pstB, pstB-2, AB434_3145, AB434_3233, AB434_3234, AB434_3236, AB434_3549, AB434_3554, AB434_3555, AB434_3556, crcB, crcB-2, AB434_3560, AB434_3561, AB434_3942, AB434_3943, AB434_3944
Mixed, incl. Transition metal ion transport, and LemA family: AB434_0311, AB434_0312, AB434_0580, AB434_0581, AB434_0582, AB434_1335, AB434_1336, AB434_1337, AB434_1468, AB434_1469, AB434_1470, AB434_1471, AB434_1472, AB434_1473, AB434_1540, AB434_1639, AB434_1920, AB434_3145, AB434_3233, AB434_3234, AB434_3236, AB434_3549, AB434_3554, AB434_3555, AB434_3556, crcB, crcB-2, AB434_3560, AB434_3561, AB434_3942, AB434_3943, AB434_3944
Mixed, incl. Copper ion binding, and Cation efflux family: AB434_0311, AB434_0312, AB434_0580, AB434_0581, AB434_0582, AB434_1335, AB434_1336, AB434_1337, AB434_1468, AB434_1469, AB434_1470, AB434_1471, AB434_1472, AB434_1473, AB434_1540, AB434_1639, AB434_1920, AB434_3145, AB434_3233, AB434_3234, AB434_3236, AB434_3549, AB434_3942, AB434_3943, AB434_3944
Mixed, incl. Copper ion binding, and Cation efflux family: AB434_0311, AB434_0312, AB434_1468, AB434_1469, AB434_1470, AB434_1471, AB434_1472, AB434_1473, AB434_1540, AB434_1920, AB434_3145, AB434_3233, AB434_3234, AB434_3236, AB434_3549, AB434_3942, AB434_3943, AB434_3944
Mixed, incl. Copper ion binding, and Cation efflux family: AB434_0311, AB434_0312, AB434_1470, AB434_1471, AB434_1472, AB434_1473, AB434_1540, AB434_1920, AB434_3549, AB434_3942, AB434_3943, AB434_3944
Mixed, incl. Heavy-metal-associated, conserved site, and Crp-type HTH domain: AB434_1470, AB434_1472, AB434_1473, AB434_3549, AB434_3942, AB434_3943, AB434_3944
Mixed, incl. MerR-type HTH domain, and Acid-ammonia (or amide) ligase activity: AB434_1468, AB434_1469, AB434_3145, AB434_3233, AB434_3234, AB434_3236
Mixed, incl. YtkA-like, and Viral process: AB434_0580, AB434_0581, AB434_0582, AB434_1335, AB434_1336, AB434_1337, AB434_1639
Mixed, incl. LemA family, and Fluoride transmembrane transport: AB434_3554, AB434_3555, AB434_3556, crcB, crcB-2, AB434_3560, AB434_3561
Mixed, incl. Phosphate ion transport, and Peptidyl-serine acetylation: AB434_0106, AB434_0107, AB434_0108, AB434_0109, AB434_0110, AB434_2177, AB434_2178, AB434_2179, AB434_2180, AB434_2181, pstB, pstB-2
Phosphate ion transport: AB434_2177, AB434_2180, AB434_2181, pstB, pstB-2
Mixed, incl. Peptidyl-serine acetylation, and Inorganic phosphate transmembrane transporter activity: AB434_0106, AB434_0107, AB434_0108, AB434_0109, AB434_0110
Mixed, incl. Chaperone, and Protein catabolic process: htpG, groL, groS, AB434_1040, ftsH, AB434_1239, AB434_1240, mcsB, AB434_1242, AB434_1244, clpP, clpB, AB434_2496, xerC, hslV, hslU, AB434_3237, dnaJ, dnaK, grpE, hrcA, AB434_3550, engB, lon, AB434_3683, clpX
Mixed, incl. D-Arginine and D-ornithine metabolism, and Toxin-antitoxin complex: AB434_0247, AB434_0248, AB434_0249, AB434_0250, AB434_0252, AB434_1068, AB434_1069, AB434_1070, AB434_1834, AB434_2036, AB434_2037, AB434_2040, AB434_2041, AB434_3879, AB434_3880, AB434_3881, trmB, AB434_3890, AB434_3892
Mixed, incl. D-Arginine and D-ornithine metabolism, and Toxin-antitoxin complex: AB434_0247, AB434_0248, AB434_0249, AB434_0250, AB434_0252, AB434_1068, AB434_1069, AB434_1070, AB434_3890, AB434_3892
Toxin-antitoxin complex, and Aminotransferase class IV: AB434_0247, AB434_0248, AB434_0249, AB434_0250, AB434_3890
Protein folding, and ATPase, AAA-type, core: htpG, groL, groS, AB434_1040, ftsH, clpP, clpB, AB434_2496, xerC, hslV, hslU, AB434_3237, dnaJ, dnaK, grpE, hrcA, AB434_3550, engB, lon, AB434_3683, clpX
Mixed, incl. RNA (guanine-N7)-methylation, and Methylglyoxal metabolic process: AB434_1834, AB434_3879, AB434_3880, AB434_3881, trmB
Protein folding, and Peptidase complex: htpG, groL, groS, AB434_1040, clpP, clpB, AB434_2496, xerC, hslV, hslU, dnaJ, dnaK, grpE, hrcA, AB434_3550, clpX
Mostly uncharacterized, incl. Response to pH, and Lipid transport: AB434_0053, AB434_0178, AB434_0179, AB434_0259, AB434_0332, AB434_0333, AB434_0334, AB434_0335, AB434_0336, AB434_0377, AB434_0378, AB434_0386, AB434_0387, AB434_0388, AB434_0389, AB434_0390, AB434_0430, AB434_0432, AB434_0456, AB434_0621, AB434_0698, AB434_0719, AB434_0720, AB434_0806, AB434_0807, AB434_0808, AB434_1026, AB434_1389, AB434_1390, AB434_1391, AB434_1392, AB434_1393, AB434_1407, AB434_1408, AB434_1416, AB434_1417, AB434_1593, AB434_1594, AB434_2042, AB434_2053, AB434_2054, AB434_2260, AB434_2477, AB434_2478, AB434_2479, AB434_2866, AB434_3007, AB434_3019, AB434_3121, AB434_3122, AB434_3123, AB434_3277, AB434_3278, AB434_3938
Mostly uncharacterized, incl. Response to pH, and Lipid transport: AB434_0053, AB434_0178, AB434_0179, AB434_0259, AB434_0332, AB434_0333, AB434_0334, AB434_0335, AB434_0336, AB434_0377, AB434_0378, AB434_0386, AB434_0387, AB434_0388, AB434_0389, AB434_0390, AB434_0430, AB434_0432, AB434_0456, AB434_0621, AB434_0698, AB434_0719, AB434_0720, AB434_0806, AB434_0807, AB434_0808, AB434_1026, AB434_1392, AB434_1393, AB434_1407, AB434_1408, AB434_1416, AB434_1417, AB434_1593, AB434_1594, AB434_2042, AB434_2260, AB434_2477, AB434_2478, AB434_2479, AB434_2866, AB434_3007, AB434_3019, AB434_3121, AB434_3122, AB434_3123, AB434_3277, AB434_3278, AB434_3938
Mostly uncharacterized, incl. Lipid transport, and Protein of unknown function DUF1646: AB434_0053, AB434_0259, AB434_0377, AB434_0378, AB434_0386, AB434_0387, AB434_0388, AB434_0389, AB434_0390, AB434_0430, AB434_0432, AB434_0456, AB434_0621, AB434_0698, AB434_0719, AB434_0720, AB434_1026, AB434_1392, AB434_1393, AB434_1407, AB434_1408, AB434_1416, AB434_1417, AB434_2260, AB434_2866, AB434_3007, AB434_3277, AB434_3278, AB434_3938
Mostly uncharacterized, incl. Lipid transport, and Band 7 domain: AB434_0053, AB434_0259, AB434_0377, AB434_0378, AB434_0456, AB434_0621, AB434_0698, AB434_0719, AB434_0720, AB434_1392, AB434_1393, AB434_1407, AB434_1408, AB434_1416, AB434_1417, AB434_2260, AB434_2866, AB434_3007
Protein folding: htpG, groL, groS, AB434_1040, clpP, clpB, dnaJ, dnaK, grpE, hrcA, clpX
Mostly uncharacterized, incl. Band 7 domain, and Putative adhesin: AB434_0053, AB434_0377, AB434_0378, AB434_0456, AB434_0621, AB434_1392, AB434_1393, AB434_1407, AB434_1408, AB434_1416, AB434_1417, AB434_3007
Mixed, incl. Cellular response to pH, and GNAT domain: AB434_0053, AB434_0456, AB434_0621, AB434_1416, AB434_1417, AB434_3007
Protein folding chaperone, and Heat shock protein DnaJ, cysteine-rich domain superfamily: groL, groS, dnaJ, dnaK, grpE, hrcA
Lipid transport, and Signal: AB434_0698, AB434_0719, AB434_0720, AB434_2260, AB434_2866
